Photosynthesis > photophosphorylation > ATP synthase complex > membrane CF0 subcomplex
Trifolium pratense, MapMan bin assignment (PLAZA 5.0)

Identifier: 1.1.9.1
Parent bin: Photosynthesis > photophosphorylation > ATP synthase complex
Child terms with annotated genes: Photosynthesis > photophosphorylation > ATP synthase complex > membrane CF0 subcomplex > subunit a (1); Photosynthesis > photophosphorylation > ATP synthase complex > membrane CF0 subcomplex > subunit b_ (1)

Photosynthesis > photophosphorylation > ATP synthase complex > membrane CF0 subcomplex > subunit a (1):
TPR.G20776

Photosynthesis > photophosphorylation > ATP synthase complex > membrane CF0 subcomplex > subunit b_ (1):
TPR.G3111
